Glutamate binding, activation of AMPA receptors and synaptic plasticity

Organism: Sus scrofa
Source: Reactome R-SSC-399721; GO: chemical synaptic transmission (GO:0007268)

Inferred computationally, by protein orthology, from the curated human pathway; names of forms and residue numbers follow that pathway's proteins.

PMID: 19217372, 16904750, 16713244

Parent pathway: Neurotransmitter receptors and postsynaptic signal transmission
Sub-pathways:
- Trafficking of AMPA receptors
- Activation of AMPA receptors

Genes (sub-pathways included) (28): AKAP5, AP2A1, AP2A2, AP2B1, AP2M1, CACNG2, CACNG3, CACNG4, CACNG8, CAMK2B, CAMK2D, CAMK2G, DLG1, DLG4, EPB41L1, GRIA1, GRIA2, GRIA3, GRIA4, GRIP1, GRIP2, MDM2, MYO6, NSF, PICK1, PRKCA, PRKCG, TSPAN7